Organism: Homo sapiens

Predicted complexes listed under this subunit:
[this subunit], ANKRD46 [hu.MAP3]
[this subunit], PSG5, PSG3 [hu.MAP]
[this subunit], PSG6, PSG5 [hu.MAP]
PARN, [this subunit], PSG6, PSG5 [hu.MAP]
MGRN1, ATRN, [this subunit], ANKRD46 [hu.MAP3]
[this subunit], PSG6, PSG5, PSG3 [hu.MAP, hu.MAP2]
PARN, [this subunit], PSG9, PSG6, PSG5, PSG3 [hu.MAP2]

Subunit: PSG1